Pathway: Cyanoamino acid metabolism - Caldithrix abyssi
KEGG pathway caby00460
Organism: Caldithrix abyssi (Prokaryotes > Bacteria > Calditrichota > Caldithrix)
Genes are placed on KEGG's reference pathway by orthology. The organism may not use every step.
Class: Metabolism > Metabolism of other amino acids

[Reactions]
- L-Asparagine => L-Aspartate. L-Asparagine + H2O <=> L-Aspartate + Ammonia (R00485, EC 3.5.1.1). Catalysed by L-asparaginase: Cabys_2887.
- 3-Cyano-L-alanine => gamma-Glutamyl-beta-cyanoalanine. 3-Cyano-L-alanine + L-Glutamate <=> gamma-Glutamyl-beta-cyanoalanine + H2O (R03970, EC 2.3.2.2). Catalysed by gamma-glutamyltranspeptidase / glutathione hydrolase: Cabys_2600.
- 3-Aminopropiononitrile => gamma-Glutamyl-beta-aminopropiononitrile. 3-Aminopropiononitrile + L-Glutamate <=> gamma-Glutamyl-beta-aminopropiononitrile + H2O (R03971, EC 2.3.2.2). Catalysed by gamma-glutamyltranspeptidase / glutathione hydrolase: Cabys_2600.
- Dhurrin => (S)-4-Hydroxymandelonitrile. Dhurrin + H2O <=> (S)-4-Hydroxymandelonitrile + beta-D-Glucose (R10035, EC 3.2.1.21). Catalysed by beta-glucosidase: Cabys_1968, Cabys_2101; beta-glucosidase: Cabys_1350.
- Glycine <=> L-Serine. 5,10-Methylenetetrahydrofolate + Glycine + H2O <=> Tetrahydrofolate + L-Serine (R00945, EC 2.1.2.1). Catalysed by glycine hydroxymethyltransferase: glyA (Cabys_4203).
- Prunasin => Mandelonitrile. Prunasin + H2O <=> Mandelonitrile + D-Glucose (R02558, EC 3.2.1.21). Catalysed by beta-glucosidase: Cabys_1968, Cabys_2101; beta-glucosidase: Cabys_1350.
- Amygdalin => Prunasin. Prunasin + D-Glucose <=> Amygdalin + H2O (R02985, EC 3.2.1.21). Catalysed by beta-glucosidase: Cabys_1968, Cabys_2101; beta-glucosidase: Cabys_1350.
- Lotaustralin => (2R)-2-Hydroxy-2-methylbutanenitrile. Lotaustralin + H2O <=> (2R)-2-Hydroxy-2-methylbutanenitrile + beta-D-Glucose (R10039, EC 3.2.1.21). Catalysed by beta-glucosidase: Cabys_1968, Cabys_2101; beta-glucosidase: Cabys_1350.
- Linamarin => Acetone cyanohydrin. Linamarin + H2O <=> Acetone cyanohydrin + beta-D-Glucose (R10040, EC 3.2.1.21). Catalysed by beta-glucosidase: Cabys_1968, Cabys_2101; beta-glucosidase: Cabys_1350.
